L-kynurenine degradation in Leptobrachium leishanense

Class: Amino-acid degradation. Proteins placed by automatic annotation (unreviewed entries).

Sub-pathway: L-alanine and anthranilate from L-kynurenine
Step 1 of 1: kynureninase (EC 3.7.1.3). Genes: KYNU (A0A8C5MKP3)
  L-kynurenine + H2O = anthranilate + L-alanine + H(+) [RHEA:16813]
  3-hydroxy-L-kynurenine + H2O = 3-hydroxyanthranilate + L-alanine + H(+) [RHEA:25143]

Sub-pathway: kynurenate from L-kynurenine
Step 1 of 2: kynurenine--oxoglutarate transaminase (EC 2.6.1.7); cysteine-S-conjugate beta-lyase (EC 4.4.1.13); kynurenine--glyoxylate transaminase (EC 2.6.1.63). Genes: KYAT3 (A0A8C5R500)
  L-kynurenine + 2-oxoglutarate = kynurenate + L-glutamate + H2O [RHEA:65560]
  an S-substituted L-cysteine + H2O = a thiol + pyruvate + NH4(+) [RHEA:18121]
  L-kynurenine + glyoxylate = kynurenate + glycine + H2O [RHEA:65896]
  3-hydroxy-L-kynurenine + glyoxylate = xanthurenate + glycine + H2O [RHEA:65900]
